Organism: Vaccinium macrocarpon
Source: MapMan bin assignment (PLAZA 5.0)

Genes assigned to this bin (2):
- vmacro00536
- vmacro10384

MapMan bin: Solute transport > channels > AMT family > ammonium transporter (AMT1)
Identifier: 24.3.4.1
Parent bin: Solute transport > channels > AMT family
